Carbohydrate-active enzymes of one genome, by CAZy family (locus or protein name [GenBank protein]).
Glycoside Hydrolases (GH) in 26 proteins; GlycosylTransferases (GT) in 42 proteins; Carbohydrate Esterases (CE) in 3 proteins; Carbohydrate-Binding Modules (CBM) in 3 proteins

GH3
  R5N89_11040 [XCI97897.1]
  R5N89_11745 [XCI98017.1]
GH5
  R5N89_09610 [XCI99827.1]
GH8
  R5N89_11070 [XCI97903.1]
GH13
  R5N89_07730 (TreY) [XCI97312.1]
  R5N89_15225 [XCJ00206.1]
GH20
  R5N89_09445 [XCI97617.1]
GH23
  R5N89_04965 [XCI99292.1]
  R5N89_01205 [XCI98616.1]
  R5N89_01530 [XCI98675.1]
  R5N89_11740 [XCI99870.1]
  R5N89_06560 [XCI99589.1]
GH37
  R5N89_13440 (TreF) [XCI99892.1]
GH68
  R5N89_00530 [XCI98496.1]
GH77
  R5N89_07735 (MalQ) [XCI97313.1]
GH102
  R5N89_10375 [XCI97781.1]
GH103
  R5N89_05340 [XCI99366.1]
GH144
  R5N89_07630 [XCI99797.1]
GH186
  R5N89_12545 [XCI99879.1]
GHnc
  R5N89_14060 [XCJ00013.1]
  R5N89_00655 [XCI98516.1]
GT2
  R5N89_12735 (fragment) [XCI98186.1]
  R5N89_07430 [XCI97258.1]
  R5N89_09590 [XCI97645.1]
  R5N89_09580 [XCI97643.1]
  R5N89_11905 (BcsA) [XCI98046.1]
  R5N89_00180 [XCI98435.1]
  R5N89_13930 [XCI98403.1]
  R5N89_11060 (BcsA) [XCI97901.1]
  R5N89_04360 (BcsA) [XCI99186.1]
  R5N89_12725 [XCI98185.1]
  R5N89_00855 [XCI98551.1]
  R5N89_11830 [XCI98031.1]
  R5N89_12540 (MdoH) [XCI98154.1]
  R5N89_11790 [XCI98024.1]
GT2+GT4
  R5N89_12705 [XCI98181.1]
GT2+GTnc
  R5N89_07995 [XCI97363.1]
GT4
  R5N89_15050 [XCI99988.1]
  R5N89_02090 [XCI98775.1]
  R5N89_11635 [XCI99866.1]
  R5N89_09545 [XCI97637.1]
  R5N89_09585 [XCI97644.1]
  R5N89_04860 [XCI99275.1]
  R5N89_11620 [XCI97997.1]
  R5N89_12695 [XCI98179.1]
  R5N89_11695 [XCI98009.1]
GT5
  R5N89_07755 (GlgA) [XCI97317.1]
GT9
  R5N89_02100 [XCI98777.1]
  R5N89_05675 [XCI99429.1]
GT19
  R5N89_05655 (LpxB) [XCI99425.1]
GT20
  R5N89_09955 [XCI97707.1]
  R5N89_12135 [XCI99877.1]
GT21
  R5N89_01505 (HpnI) [XCI98670.1]
GT26
  R5N89_09555 [XCI97639.1]
GT28
  R5N89_04620 (MurG) [XCI99231.1]
GT30
  R5N89_05765 [XCI99445.1]
GT51
  R5N89_13190 [XCI98272.1]
GT70
  R5N89_09595 (fragment) [XCI97646.1]
GT84+GH189+GH94
  R5N89_08365 [XCI97425.1]
GT119
  R5N89_11495 (RodA) [XCI97978.1]
  R5N89_04625 [XCI99232.1]
CE4
  R5N89_10075 (PuuE) [XCI97728.1]
CE9
  R5N89_07950 (NagA) [XCI97354.1]
CE11
  R5N89_04590 (FtsZ) [XCI99225.1]
CBM48+GH13
  R5N89_07750 (GlgB) [XCI97316.1]
  R5N89_07740 (TreZ) [XCI97314.1]
  R5N89_07745 (GlgX) [XCI97315.1]

Name of this entry: Komagataeibacter sucrofermentans DSM 15973 JCM 9730.